Pathway: Terpenoid backbone biosynthesis - Lentilactobacillus parabuchneri
KEGG pathway lpar00900
Organism: Lentilactobacillus parabuchneri (Prokaryotes > Bacteria > Bacilli > Lentilactobacillus)
Derived from the reference map by orthology, which does not show that the pathway is active here.
Class: Metabolism > Metabolism of terpenoids and polyketides

C10-C20 isoprenoid biosynthesis, bacteria (module M00364, complete in this genome):
1. Dimethylallyl diphosphate + Isopentenyl diphosphate => Geranyl diphosphate. Dimethylallyl diphosphate + Isopentenyl diphosphate <=> Diphosphate + Geranyl diphosphate (R01658, EC 2.5.1.1). Catalysed by geranylgeranyl diphosphate synthase, type II: FAM21731_02317.
2. Geranyl diphosphate + Isopentenyl diphosphate => trans,trans-Farnesyl diphosphate. Geranyl diphosphate + Isopentenyl diphosphate <=> Diphosphate + trans,trans-Farnesyl diphosphate (R02003, EC 2.5.1.10). Catalysed by geranylgeranyl diphosphate synthase, type II: FAM21731_02317.
3. trans,trans-Farnesyl diphosphate + Isopentenyl diphosphate => Geranylgeranyl diphosphate. trans,trans-Farnesyl diphosphate + Isopentenyl diphosphate <=> Diphosphate + Geranylgeranyl diphosphate (R02061, EC 2.5.1.29). Catalysed by geranylgeranyl diphosphate synthase, type II: FAM21731_02317.

C5 isoprenoid biosynthesis, mevalonate pathway (module M00095, partly present):
1. Acetyl-CoA <=> Acetoacetyl-CoA. 2 Acetyl-CoA <=> CoA + Acetoacetyl-CoA (R00238, EC 2.3.1.9). Catalysed by acetyl-CoA C-acetyltransferase: FAM21731_01216.
2. Acetoacetyl-CoA + Acetyl-CoA => (S)-3-Hydroxy-3-methylglutaryl-CoA. (S)-3-Hydroxy-3-methylglutaryl-CoA + CoA <=> Acetyl-CoA + H2O + Acetoacetyl-CoA (R01978, EC 2.3.3.10). Catalysed by hydroxymethylglutaryl-CoA synthase: FAM21731_02503.
3. (S)-3-Hydroxy-3-methylglutaryl-CoA => (R)-Mevalonate. Reaction R02082. No gene is listed for this step.
4. (R)-Mevalonate => (R)-5-Phosphomevalonate. ATP + (R)-Mevalonate <=> ADP + (R)-5-Phosphomevalonate (R02245, EC 2.7.1.36). Catalysed by mevalonate kinase: FAM21731_02395.
5. (R)-5-Phosphomevalonate => (R)-5-Diphosphomevalonate. ATP + (R)-5-Phosphomevalonate <=> ADP + (R)-5-Diphosphomevalonate (R03245, EC 2.7.4.2). Catalysed by phosphomevalonate kinase: FAM21731_02397.
6. (R)-5-Diphosphomevalonate => Isopentenyl diphosphate. ATP + (R)-5-Diphosphomevalonate <=> ADP + Orthophosphate + Isopentenyl diphosphate + CO2 (R01121, EC 4.1.1.33). Catalysed by diphosphomevalonate decarboxylase: FAM21731_02396.
7. Isopentenyl diphosphate <=> Dimethylallyl diphosphate (R01123, EC 5.3.3.2). Catalysed by isopentenyl-diphosphate Delta-isomerase: FAM21731_02398.

Further reactions:
(S)-3-Hydroxy-3-methylglutaryl-CoA <=> (R)-Mevalonate. (R)-Mevalonate + CoA + 2 NAD+ <=> (S)-3-Hydroxy-3-methylglutaryl-CoA + 2 NADH + 2 H+ (R02081, EC 1.1.1.88). Catalysed by hydroxymethylglutaryl-CoA reductase: FAM21731_01831.
4-(Cytidine 5'-diphospho)-2-C-methyl-D-erythritol => 2-Phospho-4-(cytidine 5'-diphospho)-2-C-methyl-D-erythritol. 4-(Cytidine 5'-diphospho)-2-C-methyl-D-erythritol + ATP <=> 2-Phospho-4-(cytidine 5'-diphospho)-2-C-methyl-D-erythritol + ADP (R05634, EC 2.7.1.148). Catalysed by 4-diphosphocytidyl-2-C-methyl-D-erythritol kinase: FAM21731_01840.
trans,trans-Farnesyl diphosphate => di-trans,poly-cis-Undecaprenyl diphosphate. trans,trans-Farnesyl diphosphate + 8 Isopentenyl diphosphate <=> di-trans,poly-cis-Undecaprenyl diphosphate + 8 Diphosphate (R06447, EC 2.5.1.31). Catalysed by undecaprenyl diphosphate synthase: FAM21731_02489.

Modules complete in this genome:
C10-C20 isoprenoid biosynthesis, bacteria (M00364)
